EMBL GEMs Pseudovibrio axinellae DSM 24994: Lysine metabolism
Organism: Pseudovibrio axinellae DSM 24994
16 reactions and 12 genes.
The model file names no subsystems; reactions are grouped by the subsystem or pathway that their identifiers have in BiGG, VMH, KEGG or MetaCyc, so a group may be only a fragment of its pathway.

1. Lysine oxygenase (LYSMO), EC 1.13.12.2
   L-Lysine + O2 → CO2 + H+ + H2O + 5-Aminopentanamide  (cytosol)

2. APENTAMAH, EC 3.5.1.30
   H2O + 5-Aminopentanamide → 5-Aminopentanoate + Ammonia  (cytosol)
   Genes: WP_068011257.1

3. 5-aminopentanoate:2-oxoglutarate aminotransferase (APTNAT), EC 2.6.1.48
   2-Oxoglutarate + 5-Aminopentanoate ⇌ L-Glutamate + 5-Oxopentanoate  (cytosol)

4. 2 aminoadipate transaminase (AATA), EC 2.6.1.39
   L-Glutamate + 2 Oxoadipate ⇌ 2-Oxoglutarate + L 2 Aminoadipate  (cytosol)

5. Glutarate-semialdehyde:NAD+ oxidoreductase (OXPTNDH), EC 1.2.1.20
   H2O + Nicotinamide adenine dinucleotide + 5-Oxopentanoate → 2 H+ + Nicotinamide adenine dinucleotide - reduced + Glutarate  (cytosol)
   Genes: WP_068005570.1 or WP_068009265.1 or WP_068009317.1 or WP_068010222.1

6. Glutaryl-CoA synthetase (GLCOAS), EC 6.2.1.6
   ATP + Coenzyme A + Glutarate → ADP + Phosphate + Glutaryl-CoA  (cytosol)
   Genes: WP_068004356.1

7. Glutaryl-CoA dehydrogenase (citosol) (GLUTCOADHc), EC 1.3.99.7
   Flavin adenine dinucleotide oxidized + H+ + Glutaryl-CoA → Crotonoyl-CoA + CO2 + Flavin adenine dinucleotide reduced  (cytosol)
   Genes: WP_068004975.1

8. Lysine racemase (LYSRC), EC 5.1.1.9
   L-Lysine ⇌ D-Lysine  (cytosol)

9. D Lysinepyruvate aminotransferase (DLYSPYRAT)
   Pyruvate + D-Lysine ⇌ D-Alanine + 6-Amino-2-oxohexanoate  (cytosol)

10. PPD2CSPp spontaneous cyclization reaction (AOXHEXCYCL)
   6-Amino-2-oxohexanoate ⇌ H2O + Delta1-Piperideine-2-carboxylate  (cytosol)

11. L PipecolateNADP 2 oxidoreductase (1PPDCRc), EC 1.5.1.21
   H+ + Nicotinamide adenine dinucleotide phosphate - reduced + Delta1-Piperideine-2-carboxylate → Nicotinamide adenine dinucleotide phosphate + L-Pipecolate  (cytosol)
   Genes: WP_068010220.1

12. L Pipecolateoxygen 1 6 oxidoreductase (LPCOXc), EC 1.5.3.7
   O2 + L-Pipecolate → H+ + Hydrogen peroxide + 2,3,4,5-Tetrahydropyridine-2-carboxylate  (cytosol)
   Genes: WP_068009248.1

13. AAPSAS (AADSACYCL), EC 1.2.1.31, 1.4.1.18
   H+ + H2O + 2,3,4,5-Tetrahydropyridine-2-carboxylate ⇌ L 2 Aminoadipate 6 semialdehyde  (cytosol)

14. L-aminoadipate-semialdehyde dehydrogenase (NADH) (AASAD3), EC 1.2.1.31
   H2O + Nicotinamide adenine dinucleotide + L 2 Aminoadipate 6 semialdehyde → 2 H+ + Nicotinamide adenine dinucleotide - reduced + L 2 Aminoadipate  (cytosol)
   Genes: WP_068004977.1

15. 2 Oxoadipatelipoamde 2 oxidoreductase decarboxylating and acceptor succinylating (OXOADLR), EC 1.2.4.2
   H+ + 2 Oxoadipate + Lipoamide → CO2 + S-Glutaryldihydrolipoamide  (cytosol)
   Genes: WP_068004350.1

16. Glutaryl CoAdihydrolipoamide S succinyltransferase (GLCOASYNT), EC 2.3.1.61
   Coenzyme A + S-Glutaryldihydrolipoamide → Dihydrolipoamide + Glutaryl-CoA  (cytosol)
   Genes: WP_068004353.1